# Ribosome biogenesis in eukaryotes - Lathyrus oleraceus (garden pea)
KEGG pathway psat03008
Organism: Lathyrus oleraceus (garden pea) (Eukaryotes > Plants > Eudicots > Pea family)
Derived from the reference map by orthology, which does not show that the pathway is active here.
Class: Genetic Information Processing > Translation

## Genes
127074262: casein kinase II subunit beta-1 isoform X1 [K03115]
127120565: casein kinase II subunit beta-2-like isoform X1 [K03115]
127074369: casein kinase II subunit alpha-like [K03097; EC 2.7.11.1]
127074381: casein kinase II subunit alpha-2 [K03097; EC 2.7.11.1]
127120249: uncharacterized protein LOC127120249 [K14544]
127093109: uncharacterized protein LOC127093109 [K14545]
127106736: uncharacterized protein LOC127106736 isoform X1 [K14545]
127073252: uncharacterized protein LOC127073252 [K14546]
127107611: uncharacterized protein LOC127107611 isoform X1 [K14546]
127098265: WD repeat-containing protein PCN-like [K14548]
127093399: protein SLOW WALKER 1 [K14549]
127117694: uncharacterized protein At3g06530 [K14550]
127135035: uncharacterized protein LOC127135035 [K14552]
127117492: U3 small nucleolar RNA-associated protein 18 homolog [K14553]
127083936: U3 small nucleolar RNA-associated protein 18 homolog [K14553]
127118473: U3 small nucleolar RNA-associated protein 21 homolog [K14554]
127073922: protein TORMOZ EMBRYO DEFECTIVE [K14555]
127138746: uncharacterized protein LOC127138746 [K14556]
127138353: uncharacterized protein LOC127138353 [K14557]
127127156: periodic tryptophan protein 2 [K14558]
127073935: M phase phosphoprotein 10 isoform X1 [K14559]
127102169: uncharacterized protein LOC127102169 [K14560]
127085754: uncharacterized protein LOC127085754 [K14561]
127135089: uncharacterized protein LOC127135089 isoform X1 [K14561]
127138629: uncharacterized protein LOC127138629 [K14561]
127092408: rRNA 2'-O-methyltransferase fibrillarin 2-like [K14563; EC 2.1.1.-]
127128414: rRNA 2'-O-methyltransferase fibrillarin 1-like [K14563; EC 2.1.1.-]
127074042: nucleolar protein 56-like [K14564]
127120740: probable nucleolar protein 5-1 [K14565]
127100457: probable nucleolar protein 5-2 [K14565]
127073566: uncharacterized protein LOC127073566 [K12845]
127096573: uncharacterized protein LOC127096573 [K12845]
127107897: H/ACA ribonucleoprotein complex subunit 4 [K11131; EC 5.4.99.-]
127073683: H/ACA ribonucleoprotein complex subunit 2-like protein [K11129]
127126643: putative H/ACA ribonucleoprotein complex subunit 1-like protein 1 [K11128]
127126029: H/ACA ribonucleoprotein complex subunit 3-like protein [K11130]
127132163: uncharacterized protein LOC127132163 [K14566]
127132665: uncharacterized protein C57A7.06 [K14567]
127105940: uncharacterized protein LOC127105940 [K14568; EC 2.1.1.260]
127108473: ribosome biogenesis protein bms1 isoform X1 [K14569]
127106128: RNA cytidine acetyltransferase 1 [K14521; EC 2.3.1.-]
127105762: probable RNA 3'-terminal phosphate cyclase-like protein [K11108]
127076794: ribonucleases P/MRP protein subunit POP1-like [K01164; EC 3.1.26.5]
127105370: ribonucleases P/MRP protein subunit POP1-like [K01164; EC 3.1.26.5]
127120878: ribonuclease MRP protein subunit POP4-like [K03538; EC 3.1.26.5]
127121256: probable ribonuclease P/MRP protein subunit POP5 [K03537; EC 3.1.26.5]
127076700: probable ribonuclease P/MRP protein subunit POP5 [K03537; EC 3.1.26.5]
127098330: probable ribonuclease P/MRP protein subunit POP5 [K03537; EC 3.1.26.5]
127101249: probable ribonuclease P/MRP protein subunit POP5 [K03537; EC 3.1.26.5]
127105653: probable ribonuclease P/MRP protein subunit POP5 [K03537; EC 3.1.26.5]
127105654: probable ribonuclease P/MRP protein subunit POP5 [K03537; EC 3.1.26.5]
127105656: probable ribonuclease P/MRP protein subunit POP5 [K03537; EC 3.1.26.5]
127105658: probable ribonuclease P/MRP protein subunit POP5 [K03537; EC 3.1.26.5]
127105659: probable ribonuclease P/MRP protein subunit POP5 [K03537; EC 3.1.26.5]
127105660: probable ribonuclease P/MRP protein subunit POP5 [K03537; EC 3.1.26.5]
127105661: probable ribonuclease P/MRP protein subunit POP5 [K03537; EC 3.1.26.5]
127105662: probable ribonuclease P/MRP protein subunit POP5 [K03537; EC 3.1.26.5]
127084550: probable ribonuclease P/MRP protein subunit POP5 [K03537; EC 3.1.26.5]
127107615: probable ribonuclease P/MRP protein subunit POP5 [K03537; EC 3.1.26.5]
127138584: probable ribonuclease P/MRP protein subunit POP5 [K03537; EC 3.1.26.5]
127087110: protein GAMETOPHYTE DEFECTIVE 1 [K03539; EC 3.1.26.5]
127092823: small RNA degrading nuclease 1-like [K14570; EC 3.1.-.-]
127092022: small RNA degrading nuclease 5 [K14570; EC 3.1.-.-]
127117898: oligoribonuclease [K13288; EC 3.1.-.-]
127093485: 5'-3' exoribonuclease 3 isoform X1 [K12619; EC 3.1.13.-]
127087474: nucleolar GTP-binding protein 1-like [K06943]
127127897: nucleolar GTP-binding protein 1 isoform X1 [K06943]
127086250: nucleolar GTP-binding protein 1-like [K06943]
127093363: nuclear/nucleolar GTPase 2 [K14537]
127087477: guanine nucleotide-binding protein-like NSN1 isoform X1 [K14538]
127138381: guanine nucleotide-binding protein-like NSN1 [K14538]
127085525: cell division control protein 48 homolog C [K14571]
127076323: midasin [K14572]
127118283: uncharacterized protein LOC127118283 [K14573]
127106558: RNA-binding NOB1-like protein [K11883]
127086759: GTP-binding nuclear protein Ran/TC4 [K07936]
127086760: GTP-binding nuclear protein Ran/TC4-like [K07936]
127086761: GTP-binding nuclear protein Ran/TC4 [K07936]
127108371: protein EXPORTIN 1A [K14290]
127120882: protein EXPORTIN 1A-like [K14290]
127115123: uncharacterized protein LOC127115123 [K07562]
127117733: uncharacterized protein LOC127117733 [K07562]
127121673: uncharacterized protein LOC127121673 [K07562]
127121674: uncharacterized protein LOC127121674 [K07562]
127121676: uncharacterized protein LOC127121676 [K07562]
127121677: uncharacterized protein LOC127121677 [K07562]
127083760: uncharacterized protein LOC127083760 [K07562]
127073270: eukaryotic translation initiation factor 6-2-like isoform X1 [K03264]
127096003: eukaryotic translation initiation factor 6-2-like [K03264]
127131468: eukaryotic translation initiation factor 6-2 [K03264]
127115960: uncharacterized protein LOC127115960 [K14574]
127073331: uncharacterized protein LOC127073331 [K14536; EC 3.6.5.-]
127100513: GTPase LSG1-1-like [K14539; EC 3.6.1.-]
127117912: adenylate kinase isoenzyme 6 homolog [K18532; EC 2.7.4.3]
127127117: uncharacterized protein LOC127127117 [K07178; EC 2.7.11.1]
127107005: uncharacterized protein LOC127107005 [K07179; EC 2.7.11.1]
127077635: 18S ribosomal RNA [K01979]
127112269: 28S ribosomal RNA [K01982]
127077659: 28S ribosomal RNA [K01982]
127112237: 28S ribosomal RNA [K01982]
127109693: 28S ribosomal RNA [K01982]
127077653: 28S ribosomal RNA [K01982]
127112425: 28S ribosomal RNA [K01982]
127124775: small nucleolar RNA U3 [K14483]
127134277: small nucleolar RNA U3 [K14483]
127124776: small nucleolar RNA U3 [K14483]
